Glycosylphosphatidylinositol-anchor biosynthesis in Desulfofundulus australicus DSM 11792

Class: Glycolipid biosynthesis. Proteins placed by automatic annotation (unreviewed entries).

Other members. Genes: SAMN02745218_00570 (A0A1M4UTL3)
